Carbohydrate-Binding Module family CBM9
=======================================

CAZy family.
Activities in Family: Modules of approx. 170 residues found so far only in xylanases. The cellulose-binding function has been demonstrated in one case.
3D Structure Status: β-sandwich
Note: Previously known as cellulose-binding domain family IX (CBD IX).